Clusters of the STRING functional association network
Organism: Dentipellis fragilis
Each line gives the genes, then the name.

EVG20_g11717 (Uncharacterized protein); EVG20_g11353 (Uncharacterized protein); EVG20_g10735 (Uncharacterized protein); EVG20_g10530 (Uncharacterized protein); EVG20_g11213 (Uncharacterized protein); EVG20_g11061 (Uncharacterized protein); EVG20_g9743 (Uncharacterized protein); EVG20_g9505 (Uncharacterized protein); EVG20_g8475 (RRF domain-containing protein); EVG20_g8243 (J domain-containing protein); EVG20_g8132 (Uncharacterized protein); EVG20_g8131 (Uncharacterized protein); EVG20_g8012 (DUF1977 domain-containing protein); EVG20_g7908 (J domain-containing protein); EVG20_g7366 (Uncharacterized protein); EVG20_g7325 (Uncharacterized protein); EVG20_g7283 (CR-type domain-containing protein); EVG20_g6987 (Uncharacterized protein); EVG20_g6917 (Uncharacterized protein); EVG20_g6403 (TPR_REGION domain-containing protein); EVG20_g5657 (Uncharacterized protein); EVG20_g4772 (Uncharacterized protein); EVG20_g4748 (J domain-containing protein); EVG20_g4497 (Uncharacterized protein); EVG20_g4286 (Uncharacterized protein); EVG20_g3624 (Flavin_Reduct domain-containing protein); EVG20_g2731 (HSF_DOMAIN domain-containing protein); EVG20_g2168 (J domain-containing protein); EVG20_g2562 (Uncharacterized protein); EVG20_g2408 (Uncharacterized protein); EVG20_g1187 (Uncharacterized protein); EVG20_g469 (DUF4470 domain-containing protein); EVG20_g671 (T5orf172 domain-containing protein); EVG20_g638 (Uncharacterized protein) -> HSP90 chaperone cycle for steroid hormone receptors (SHR) in the presence of ligand, and Chaperone-mediated protein folding
EVG20_g11717 (Uncharacterized protein); EVG20_g11353 (Uncharacterized protein); EVG20_g10735 (Uncharacterized protein); EVG20_g10530 (Uncharacterized protein); EVG20_g11213 (Uncharacterized protein); EVG20_g11061 (Uncharacterized protein); EVG20_g9743 (Uncharacterized protein); EVG20_g9505 (Uncharacterized protein); EVG20_g8475 (RRF domain-containing protein); EVG20_g8243 (J domain-containing protein); EVG20_g8131 (Uncharacterized protein); EVG20_g8012 (DUF1977 domain-containing protein); EVG20_g7908 (J domain-containing protein); EVG20_g7366 (Uncharacterized protein); EVG20_g7325 (Uncharacterized protein); EVG20_g7283 (CR-type domain-containing protein); EVG20_g6987 (Uncharacterized protein); EVG20_g6917 (Uncharacterized protein); EVG20_g6403 (TPR_REGION domain-containing protein); EVG20_g5657 (Uncharacterized protein); EVG20_g4748 (J domain-containing protein); EVG20_g4497 (Uncharacterized protein); EVG20_g4286 (Uncharacterized protein); EVG20_g2731 (HSF_DOMAIN domain-containing protein); EVG20_g2168 (J domain-containing protein); EVG20_g2562 (Uncharacterized protein); EVG20_g2408 (Uncharacterized protein); EVG20_g1187 (Uncharacterized protein); EVG20_g638 (Uncharacterized protein) -> HSP90 chaperone cycle for steroid hormone receptors (SHR) in the presence of ligand, and Chaperone-mediated protein folding
EVG20_g11717 (Uncharacterized protein); EVG20_g11353 (Uncharacterized protein); EVG20_g10735 (Uncharacterized protein); EVG20_g10530 (Uncharacterized protein); EVG20_g11213 (Uncharacterized protein); EVG20_g11061 (Uncharacterized protein); EVG20_g9743 (Uncharacterized protein); EVG20_g9505 (Uncharacterized protein); EVG20_g8243 (J domain-containing protein); EVG20_g8012 (DUF1977 domain-containing protein); EVG20_g7325 (Uncharacterized protein); EVG20_g7283 (CR-type domain-containing protein); EVG20_g6987 (Uncharacterized protein); EVG20_g6917 (Uncharacterized protein); EVG20_g4748 (J domain-containing protein); EVG20_g4286 (Uncharacterized protein); EVG20_g2731 (HSF_DOMAIN domain-containing protein); EVG20_g2168 (J domain-containing protein); EVG20_g2562 (Uncharacterized protein); EVG20_g638 (Uncharacterized protein) -> HSP90 chaperone cycle for steroid hormone receptors (SHR) in the presence of ligand, and DnaJ domain, conserved site
EVG20_g10735 (Uncharacterized protein); EVG20_g10530 (Uncharacterized protein); EVG20_g11061 (Uncharacterized protein); EVG20_g8243 (J domain-containing protein); EVG20_g8012 (DUF1977 domain-containing protein); EVG20_g7325 (Uncharacterized protein); EVG20_g7283 (CR-type domain-containing protein); EVG20_g6987 (Uncharacterized protein); EVG20_g2168 (J domain-containing protein); EVG20_g2562 (Uncharacterized protein); EVG20_g638 (Uncharacterized protein) -> Mixed, incl. Heat shock protein 70 family, and DnaJ homolog subfamily A member 1/2-like
EVG20_g10530 (Uncharacterized protein); EVG20_g11061 (Uncharacterized protein); EVG20_g8012 (DUF1977 domain-containing protein); EVG20_g7283 (CR-type domain-containing protein); EVG20_g2168 (J domain-containing protein); EVG20_g638 (Uncharacterized protein) -> DnaJ homolog subfamily A member 1/2-like, and Heat shock protein 70, conserved site
EVG20_g11213 (Uncharacterized protein); EVG20_g9505 (Uncharacterized protein); EVG20_g6917 (Uncharacterized protein); EVG20_g4748 (J domain-containing protein); EVG20_g2731 (HSF_DOMAIN domain-containing protein) -> Mixed, incl. Heat shock factor, and Domain of unknown function DUF5923
EVG20_g8475 (RRF domain-containing protein); EVG20_g8131 (Uncharacterized protein); EVG20_g7908 (J domain-containing protein); EVG20_g6403 (TPR_REGION domain-containing protein); EVG20_g1187 (Uncharacterized protein) -> SGT family, and Hsp70 protein binding
EVG20_g8132 (Uncharacterized protein); EVG20_g4772 (Uncharacterized protein); EVG20_g3624 (Flavin_Reduct domain-containing protein); EVG20_g469 (DUF4470 domain-containing protein); EVG20_g671 (T5orf172 domain-containing protein) -> Mixed, incl. Flavin reductase like domain, and Tetrapyrrole biosynthesis, uroporphyrinogen III synthase superfamily
EVG20_g10602 (Aha1_N domain-containing protein); EVG20_g10319 (Uncharacterized protein); EVG20_g4570 (PPIase cyclophilin-type domain-containing protein); EVG20_g4351 (Uncharacterized protein); EVG20_g3126 (TPR_REGION domain-containing protein); EVG20_g753 (CS domain-containing protein); EVG20_g618 (HATPase_c domain-containing protein) -> Mixed, incl. CS domain, and Hsp90 protein
EVG20_g8613 (Uncharacterized protein); EVG20_g6959 (Uncharacterized protein); EVG20_g5786 (Peptidase S53 domain-containing protein); EVG20_g2191 (Uncharacterized protein); EVG20_g20 (Uncharacterized protein) -> MreB/Mbl protein, and FF domain
EVG20_g11210 (CS domain-containing protein); EVG20_g6394 (TPR_REGION domain-containing protein); EVG20_g4888 (Uncharacterized protein); EVG20_g3642 (Uncharacterized protein); EVG20_g2471 (Uncharacterized protein) -> CS domain, and SGT family
EVG20_g10083 (ATP-dependent Clp protease proteolytic subunit); EVG20_g9951 (C3H1-type domain-containing protein); PIM1 (Lon protease homolog, mitochondrial); EVG20_g1609 (Lon protease homolog); EVG20_g903 (Uncharacterized protein) -> ATP-dependent peptidase activity, and Clp ATPase, C-terminal
EVG20_g8486 (Uncharacterized protein); EVG20_g7040 (Uncharacterized protein); EVG20_g5821 (MYND-type domain-containing protein); EVG20_g4184 (Uncharacterized protein); EVG20_g3310 (HpcH_HpaI domain-containing protein) -> Mixed, incl. Malate synthase activity, and Siderophore metabolic process
EVG20_g10096 (Myosin motor domain-containing protein); EVG20_g9543 (Uncharacterized protein); EVG20_g7256 (Uncharacterized protein); EVG20_g7229 (Uncharacterized protein); EVG20_g7067 (Uncharacterized protein); EVG20_g6589 (Uncharacterized protein); EVG20_g6203 (Uncharacterized protein); EVG20_g5776 (Uncharacterized protein); EVG20_g5777 (Uncharacterized protein); EVG20_g5185 (Uncharacterized protein); EVG20_g4746 (Uncharacterized protein); EVG20_g4565 (Uncharacterized protein); EVG20_g5079 (Uncharacterized protein); EVG20_g4023 (Uncharacterized protein); EVG20_g3713 (Uncharacterized protein); EVG20_g2344 (Uncharacterized protein); EVG20_g2885 (TPR_REGION domain-containing protein); EVG20_g1832 (Chitin synthase); EVG20_g1202 (Uncharacterized protein); EVG20_g87 (Chitin synthase) -> Hyaluronan biosynthesis and export, and Hsp90 protein binding
EVG20_g10096 (Myosin motor domain-containing protein); EVG20_g7229 (Uncharacterized protein); EVG20_g5776 (Uncharacterized protein); EVG20_g5185 (Uncharacterized protein); EVG20_g4565 (Uncharacterized protein); EVG20_g5079 (Uncharacterized protein); EVG20_g3713 (Uncharacterized protein); EVG20_g2344 (Uncharacterized protein); EVG20_g1832 (Chitin synthase); EVG20_g87 (Chitin synthase) -> Chitin synthase, and Chitin synthase export chaperone
EVG20_g10096 (Myosin motor domain-containing protein); EVG20_g7229 (Uncharacterized protein); EVG20_g4565 (Uncharacterized protein); EVG20_g2344 (Uncharacterized protein); EVG20_g87 (Chitin synthase) -> Glycosyltransferase like family 2, and Chitin synthase
EVG20_g9543 (Uncharacterized protein); EVG20_g7256 (Uncharacterized protein); EVG20_g6589 (Uncharacterized protein); EVG20_g5777 (Uncharacterized protein); EVG20_g2885 (TPR_REGION domain-containing protein); EVG20_g1202 (Uncharacterized protein) -> Hsp90 protein binding, and Ketol-acid reductoisomerase
EVG20_g11411 (Thioredoxin domain-containing protein); EVG20_g10802 (Uncharacterized protein); EVG20_g10953 (Thioredoxin domain-containing protein); EVG20_g11187 (Arrestin_C domain-containing protein); EVG20_g10158 (Glutaredoxin domain-containing protein); EVG20_g10056 (Uncharacterized protein); EVG20_g9557 (Uncharacterized protein); EVG20_g8919 (Uncharacterized protein); EVG20_g9055 (Thioredoxin domain-containing protein); EVG20_g8170 (Glutaredoxin domain-containing protein); EVG20_g7973 (Thioredoxin); EVG20_g7617 (Uncharacterized protein); EVG20_g8177 (DJ-1_PfpI domain-containing protein); EVG20_g7767 (Uncharacterized protein); EVG20_g7456 (Thioredoxin domain-containing protein); EVG20_g7073 (DSBA domain-containing protein); EVG20_g6352 (Uncharacterized protein); EVG20_g5112 (Catalase); EVG20_g5163 (Catalase); EVG20_g5351 (BZIP domain-containing protein); EVG20_g5279 (Uncharacterized protein); EVG20_g3826 (Uncharacterized protein); EVG20_g3811 (Uncharacterized protein); EVG20_g3417 (F-box domain-containing protein); EVG20_g3380 (Uncharacterized protein); EVG20_g3350 (Superoxide dismutase); EVG20_g2752 (Thioredoxin domain-containing protein); EVG20_g2851 (Protein disulfide-isomerase); EVG20_g2389 (Uncharacterized protein); EVG20_g2487 (Thioredoxin domain-containing protein); EVG20_g2353 (Superoxide dismutase [Cu-Zn]); EVG20_g2716 (Uncharacterized protein); EVG20_g1198 (Glutaredoxin domain-containing protein); EVG20_g992 (MsrB domain-containing protein); EVG20_g292 (AB hydrolase-1 domain-containing protein); EVG20_g582 (Uncharacterized protein); EVG20_g243 (alpha-1,2-Mannosidase) -> Mixed, incl. Detoxification of Reactive Oxygen Species, and Thioredoxin domain
EVG20_g10953 (Thioredoxin domain-containing protein); EVG20_g10158 (Glutaredoxin domain-containing protein); EVG20_g10056 (Uncharacterized protein); EVG20_g8919 (Uncharacterized protein); EVG20_g9055 (Thioredoxin domain-containing protein); EVG20_g7973 (Thioredoxin); EVG20_g7617 (Uncharacterized protein); EVG20_g8177 (DJ-1_PfpI domain-containing protein); EVG20_g5112 (Catalase); EVG20_g5163 (Catalase); EVG20_g5279 (Uncharacterized protein); EVG20_g3811 (Uncharacterized protein); EVG20_g3350 (Superoxide dismutase); EVG20_g2487 (Thioredoxin domain-containing protein); EVG20_g2353 (Superoxide dismutase [Cu-Zn]); EVG20_g1198 (Glutaredoxin domain-containing protein); EVG20_g992 (MsrB domain-containing protein); EVG20_g582 (Uncharacterized protein) -> Detoxification of Reactive Oxygen Species, and Glutaredoxin subgroup
EVG20_g10953 (Thioredoxin domain-containing protein); EVG20_g10056 (Uncharacterized protein); EVG20_g9055 (Thioredoxin domain-containing protein); EVG20_g7973 (Thioredoxin); EVG20_g8177 (DJ-1_PfpI domain-containing protein); EVG20_g5112 (Catalase); EVG20_g5163 (Catalase); EVG20_g5279 (Uncharacterized protein); EVG20_g3350 (Superoxide dismutase); EVG20_g2487 (Thioredoxin domain-containing protein); EVG20_g2353 (Superoxide dismutase [Cu-Zn]); EVG20_g582 (Uncharacterized protein) -> Detoxification of Reactive Oxygen Species, and Peroxiredoxin activity
EVG20_g10953 (Thioredoxin domain-containing protein); EVG20_g10056 (Uncharacterized protein); EVG20_g9055 (Thioredoxin domain-containing protein); EVG20_g7973 (Thioredoxin); EVG20_g2487 (Thioredoxin domain-containing protein); EVG20_g582 (Uncharacterized protein) -> Peroxiredoxin activity, and Protein repair
EVG20_g8177 (DJ-1_PfpI domain-containing protein); EVG20_g5112 (Catalase); EVG20_g5163 (Catalase); EVG20_g5279 (Uncharacterized protein); EVG20_g3350 (Superoxide dismutase); EVG20_g2353 (Superoxide dismutase [Cu-Zn]) -> Hydrogen peroxide, and Response to superoxide
EVG20_g11411 (Thioredoxin domain-containing protein); EVG20_g10802 (Uncharacterized protein); EVG20_g11187 (Arrestin_C domain-containing protein); EVG20_g6352 (Uncharacterized protein); EVG20_g5351 (BZIP domain-containing protein); EVG20_g3826 (Uncharacterized protein); EVG20_g3417 (F-box domain-containing protein); EVG20_g3380 (Uncharacterized protein); EVG20_g2752 (Thioredoxin domain-containing protein); EVG20_g2851 (Protein disulfide-isomerase); EVG20_g2389 (Uncharacterized protein); EVG20_g2716 (Uncharacterized protein); EVG20_g292 (AB hydrolase-1 domain-containing protein); EVG20_g243 (alpha-1,2-Mannosidase) -> Mixed, incl. Thioredoxin, and Inflammasomes
EVG20_g6352 (Uncharacterized protein); EVG20_g3826 (Uncharacterized protein); EVG20_g3417 (F-box domain-containing protein); EVG20_g3380 (Uncharacterized protein); EVG20_g2752 (Thioredoxin domain-containing protein); EVG20_g2851 (Protein disulfide-isomerase); EVG20_g2389 (Uncharacterized protein) -> Protein disulfide isomerase activity, and Thiol oxidase activity
EVG20_g11706 (Uncharacterized protein); EVG20_g10858 (Uncharacterized protein); EVG20_g10555 (Uncharacterized protein); EVG20_g9872 (Uncharacterized protein); EVG20_g9331 (MFS domain-containing protein); EVG20_g9132 (T-complex protein 1 subunit gamma); EVG20_g8851 (Uncharacterized protein); EVG20_g8856 (Uncharacterized protein); EVG20_g8226 (Uncharacterized protein); EVG20_g7770 (Prefoldin subunit 4); EVG20_g7365 (Uncharacterized protein); EVG20_g7259 (Uncharacterized protein); EVG20_g6273 (Uncharacterized protein); EVG20_g6148 (Uncharacterized protein); EVG20_g5765 (Uncharacterized protein); EVG20_g4282 (Uncharacterized protein); EVG20_g4261 (WD_REPEATS_REGION domain-containing protein); EVG20_g4426 (Uncharacterized protein); EVG20_g4070 (T-complex protein 1 subunit delta); EVG20_g3608 (Uncharacterized protein); EVG20_g3373 (Uncharacterized protein); EVG20_g2784 (Uncharacterized protein); EVG20_g1888 (Protein kinase domain-containing protein); EVG20_g2325 (Phosducin domain-containing protein); EVG20_g1193 (Protein kinase domain-containing protein); EVG20_g502 (Uncharacterized protein); EVG20_g1028 (Uncharacterized protein); EVG20_g906 (Uncharacterized protein); EVG20_g643 (Uncharacterized protein); EVG20_g49 (Protein kinase domain-containing protein); EVG20_g244 (Uncharacterized protein) -> Mixed, incl. Chaperonin-mediated protein folding, and Apoptotic execution phase
EVG20_g10555 (Uncharacterized protein); EVG20_g9331 (MFS domain-containing protein); EVG20_g9132 (T-complex protein 1 subunit gamma); EVG20_g8851 (Uncharacterized protein); EVG20_g8856 (Uncharacterized protein); EVG20_g8226 (Uncharacterized protein); EVG20_g7770 (Prefoldin subunit 4); EVG20_g6148 (Uncharacterized protein); EVG20_g5765 (Uncharacterized protein); EVG20_g4282 (Uncharacterized protein); EVG20_g4261 (WD_REPEATS_REGION domain-containing protein); EVG20_g4070 (T-complex protein 1 subunit delta); EVG20_g3373 (Uncharacterized protein); EVG20_g2784 (Uncharacterized protein); EVG20_g2325 (Phosducin domain-containing protein); EVG20_g1193 (Protein kinase domain-containing protein); EVG20_g502 (Uncharacterized protein); EVG20_g1028 (Uncharacterized protein); EVG20_g906 (Uncharacterized protein); EVG20_g643 (Uncharacterized protein) -> Chaperonin-mediated protein folding, and Mob1/phocein family
EVG20_g10555 (Uncharacterized protein); EVG20_g9331 (MFS domain-containing protein); EVG20_g9132 (T-complex protein 1 subunit gamma); EVG20_g8856 (Uncharacterized protein); EVG20_g8226 (Uncharacterized protein); EVG20_g7770 (Prefoldin subunit 4); EVG20_g6148 (Uncharacterized protein); EVG20_g5765 (Uncharacterized protein); EVG20_g4282 (Uncharacterized protein); EVG20_g4070 (T-complex protein 1 subunit delta); EVG20_g3373 (Uncharacterized protein); EVG20_g2784 (Uncharacterized protein); EVG20_g2325 (Phosducin domain-containing protein); EVG20_g1028 (Uncharacterized protein); EVG20_g643 (Uncharacterized protein) -> Chaperonin-mediated protein folding
EVG20_g10555 (Uncharacterized protein); EVG20_g9331 (MFS domain-containing protein); EVG20_g9132 (T-complex protein 1 subunit gamma); EVG20_g6148 (Uncharacterized protein); EVG20_g4282 (Uncharacterized protein); EVG20_g4070 (T-complex protein 1 subunit delta); EVG20_g3373 (Uncharacterized protein) -> Chaperonin-containing T-complex
EVG20_g8856 (Uncharacterized protein); EVG20_g8226 (Uncharacterized protein); EVG20_g7770 (Prefoldin subunit 4); EVG20_g1028 (Uncharacterized protein); EVG20_g643 (Uncharacterized protein) -> Prefoldin complex
EVG20_g7259 (Uncharacterized protein); EVG20_g6273 (Uncharacterized protein); EVG20_g4426 (Uncharacterized protein); EVG20_g3608 (Uncharacterized protein); EVG20_g1888 (Protein kinase domain-containing protein); EVG20_g49 (Protein kinase domain-containing protein) -> Mixed, incl. Putative serine esterase (DUF676), and Septum digestion after cytokinesis
EVG20_g11450 (ABC transmembrane type-1 domain-containing protein); EVG20_g11223 (AAA domain-containing protein); EVG20_g10862 (ABC transporter domain-containing protein); EVG20_g11081 (HpcH_HpaI domain-containing protein); EVG20_g10825 (ABC transporter domain-containing protein); EVG20_g9810 (Uncharacterized protein); EVG20_g10067 (ABC transporter domain-containing protein); EVG20_g9943 (Uncharacterized protein); EVG20_g9504 (ABC transporter domain-containing protein); EVG20_g8713 (Uncharacterized protein); EVG20_g8204 (Uncharacterized protein); EVG20_g8195 (Uncharacterized protein); EVG20_g7612 (Uncharacterized protein); EVG20_g7873 (CxC5 domain-containing protein); EVG20_g7183 (Uncharacterized protein); EVG20_g6920 (F-box domain-containing protein); EVG20_g6601 (CxC6 domain-containing protein); EVG20_g6253 (ABC transporter domain-containing protein); EVG20_g6106 (Uncharacterized protein); EVG20_g5488 (Uncharacterized protein); EVG20_g5493 (Uncharacterized protein); EVG20_g5320 (Uncharacterized protein); EVG20_g4808 (Uncharacterized protein); EVG20_g5402 (Protein-serine/threonine kinase); EVG20_g3789 (Uncharacterized protein); EVG20_g3982 (Uncharacterized protein); EVG20_g3759 (Uncharacterized protein); EVG20_g3106 (Uncharacterized protein); EVG20_g2910 (Pkinase_fungal domain-containing protein); EVG20_g2969 (Pkinase_fungal domain-containing protein); EVG20_g2973 (Pkinase_fungal domain-containing protein); EVG20_g2966 (Pkinase_fungal domain-containing protein); EVG20_g1808 (ABC transporter domain-containing protein); EVG20_g2196 (Pkinase_fungal domain-containing protein); EVG20_g1190 (ABC transporter domain-containing protein); EVG20_g1702 (Uncharacterized protein); EVG20_g1007 (Uncharacterized protein); EVG20_g661 (F-box domain-containing protein); EVG20_g917 (ATPase_AAA_core domain-containing protein); EVG20_g317 (Uncharacterized protein) -> ABC-type transporter activity, and Regulation of mitophagy
EVG20_g11450 (ABC transmembrane type-1 domain-containing protein); EVG20_g11223 (AAA domain-containing protein); EVG20_g10862 (ABC transporter domain-containing protein); EVG20_g10825 (ABC transporter domain-containing protein); EVG20_g9810 (Uncharacterized protein); EVG20_g10067 (ABC transporter domain-containing protein); EVG20_g9943 (Uncharacterized protein); EVG20_g9504 (ABC transporter domain-containing protein); EVG20_g8713 (Uncharacterized protein); EVG20_g7612 (Uncharacterized protein); EVG20_g7873 (CxC5 domain-containing protein); EVG20_g7183 (Uncharacterized protein); EVG20_g6920 (F-box domain-containing protein); EVG20_g6601 (CxC6 domain-containing protein); EVG20_g6253 (ABC transporter domain-containing protein); EVG20_g6106 (Uncharacterized protein); EVG20_g5488 (Uncharacterized protein); EVG20_g5320 (Uncharacterized protein); EVG20_g4808 (Uncharacterized protein); EVG20_g3789 (Uncharacterized protein); EVG20_g3982 (Uncharacterized protein); EVG20_g3759 (Uncharacterized protein); EVG20_g3106 (Uncharacterized protein); EVG20_g2910 (Pkinase_fungal domain-containing protein); EVG20_g2969 (Pkinase_fungal domain-containing protein); EVG20_g2966 (Pkinase_fungal domain-containing protein); EVG20_g1808 (ABC transporter domain-containing protein); EVG20_g2196 (Pkinase_fungal domain-containing protein); EVG20_g1190 (ABC transporter domain-containing protein); EVG20_g1702 (Uncharacterized protein); EVG20_g1007 (Uncharacterized protein); EVG20_g661 (F-box domain-containing protein); EVG20_g917 (ATPase_AAA_core domain-containing protein); EVG20_g317 (Uncharacterized protein) -> ABC-type transporter activity, and Cellulose binding
EVG20_g11670 (Uncharacterized protein); EVG20_g11647 (ANK_REP_REGION domain-containing protein); EVG20_g10704 (Uncharacterized protein); EVG20_g10531 (Uncharacterized protein); EVG20_g10199 (ANK_REP_REGION domain-containing protein); EVG20_g9078 (HNHc domain-containing protein); EVG20_g8679 (Uncharacterized protein); EVG20_g8433 (Uncharacterized protein); EVG20_g7954 (Uncharacterized protein); EVG20_g8008 (Uncharacterized protein); EVG20_g8183 (Uncharacterized protein); EVG20_g8121 (ANK_REP_REGION domain-containing protein); EVG20_g7876 (Amino_oxidase domain-containing protein); EVG20_g7511 (Uncharacterized protein); EVG20_g6828 (Uncharacterized protein); EVG20_g6698 (Uncharacterized protein); EVG20_g6824 (Uncharacterized protein); EVG20_g6826 (Uncharacterized protein); EVG20_g6604 (BTB domain-containing protein); EVG20_g6827 (Uncharacterized protein); EVG20_g6360 (Uncharacterized protein); EVG20_g5617 (Uncharacterized protein); EVG20_g4873 (Uncharacterized protein); EVG20_g4305 (Uncharacterized protein); EVG20_g4692 (NACHT domain-containing protein); EVG20_g4302 (Uncharacterized protein); EVG20_g3592 (Uncharacterized protein); EVG20_g3287 (Uncharacterized protein); EVG20_g3294 (Uncharacterized protein); EVG20_g2664 (NACHT domain-containing protein); EVG20_g2127 (Uncharacterized protein); EVG20_g2128 (Uncharacterized protein); EVG20_g728 (Uncharacterized protein); EVG20_g765 (Uncharacterized protein) -> Mixed, incl. KR domain, and Ankyrin repeat-containing domain superfamily
EVG20_g11450 (ABC transmembrane type-1 domain-containing protein); EVG20_g11223 (AAA domain-containing protein); EVG20_g10862 (ABC transporter domain-containing protein); EVG20_g10825 (ABC transporter domain-containing protein); EVG20_g9810 (Uncharacterized protein); EVG20_g10067 (ABC transporter domain-containing protein); EVG20_g9943 (Uncharacterized protein); EVG20_g9504 (ABC transporter domain-containing protein); EVG20_g8713 (Uncharacterized protein); EVG20_g7612 (Uncharacterized protein); EVG20_g7873 (CxC5 domain-containing protein); EVG20_g7183 (Uncharacterized protein); EVG20_g6601 (CxC6 domain-containing protein); EVG20_g6253 (ABC transporter domain-containing protein); EVG20_g6106 (Uncharacterized protein); EVG20_g5488 (Uncharacterized protein); EVG20_g5320 (Uncharacterized protein); EVG20_g4808 (Uncharacterized protein); EVG20_g3789 (Uncharacterized protein); EVG20_g3982 (Uncharacterized protein); EVG20_g3759 (Uncharacterized protein); EVG20_g3106 (Uncharacterized protein); EVG20_g2969 (Pkinase_fungal domain-containing protein); EVG20_g1808 (ABC transporter domain-containing protein); EVG20_g2196 (Pkinase_fungal domain-containing protein); EVG20_g1190 (ABC transporter domain-containing protein); EVG20_g1007 (Uncharacterized protein); EVG20_g917 (ATPase_AAA_core domain-containing protein) -> ABC-type transporter activity, and Cellulose binding
EVG20_g11450 (ABC transmembrane type-1 domain-containing protein); EVG20_g9810 (Uncharacterized protein); EVG20_g10067 (ABC transporter domain-containing protein); EVG20_g9943 (Uncharacterized protein); EVG20_g9504 (ABC transporter domain-containing protein); EVG20_g8713 (Uncharacterized protein); EVG20_g7612 (Uncharacterized protein); EVG20_g7873 (CxC5 domain-containing protein); EVG20_g7183 (Uncharacterized protein); EVG20_g6601 (CxC6 domain-containing protein); EVG20_g6106 (Uncharacterized protein); EVG20_g5488 (Uncharacterized protein); EVG20_g5320 (Uncharacterized protein); EVG20_g4808 (Uncharacterized protein); EVG20_g3789 (Uncharacterized protein); EVG20_g3982 (Uncharacterized protein); EVG20_g3759 (Uncharacterized protein); EVG20_g3106 (Uncharacterized protein); EVG20_g1808 (ABC transporter domain-containing protein); EVG20_g1007 (Uncharacterized protein) -> ABC transporter transmembrane region, and EGF-like domain
